Clusters of the STRING functional association network
Organism: Citrus x clementina

Nicotinate and nicotinamide metabolism: V4S1N3_9ROSI, V4SF31_9ROSI, V4T5Q9_9ROSI, V4T716_9ROSI, V4TC34_9ROSI, V4TCX8_9ROSI, V4TGP0_9ROSI, V4TVV7_9ROSI, V4U6E2_9ROSI, V4UTD9_9ROSI, V4W0N9_9ROSI, V4W4S2_9ROSI, V4WCQ2_9ROSI, V4WGN9_9ROSI
NAD kinase, and NAD synthase: V4T5Q9_9ROSI, V4TCX8_9ROSI, V4TGP0_9ROSI, V4TVV7_9ROSI, V4W0N9_9ROSI, V4WCQ2_9ROSI
Coenzyme A biosynthetic process, and Pantothenate metabolic process: V4S6M1_9ROSI, V4SEA0_9ROSI, V4TM93_9ROSI, V4TN09_9ROSI, V4TXB2_9ROSI, V4U5Q7_9ROSI, V4UBA4_9ROSI, V4VGE0_9ROSI, V4VKM2_9ROSI, V4VUE8_9ROSI, V4VV84_9ROSI
Coenzyme A biosynthetic process: V4S6M1_9ROSI, V4SEA0_9ROSI, V4TN09_9ROSI, V4U5Q7_9ROSI, V4VGE0_9ROSI, V4VKM2_9ROSI
Mixed, incl. HAD hydrolase, subfamily IA, and Adenosine deaminase activity: V4RXJ9_9ROSI, V4S312_9ROSI, V4S4P8_9ROSI, V4S6A0_9ROSI, V4SC48_9ROSI, V4SJ82_9ROSI, V4SRJ1_9ROSI, V4SSX2_9ROSI, V4SVX1_9ROSI, V4SX85_9ROSI, V4SXF1_9ROSI, V4T1U4_9ROSI, V4T320_9ROSI, V4T4X1_9ROSI, V4TF12_9ROSI, V4TIF8_9ROSI, V4TME4_9ROSI, V4TME5_9ROSI, V4TME8_9ROSI, V4TPE6_9ROSI, V4TR27_9ROSI, V4TT38_9ROSI, V4U2T5_9ROSI, V4UCF9_9ROSI, V4UFK4_9ROSI, V4UGA7_9ROSI, V4UJZ5_9ROSI, V4US27_9ROSI, V4V363_9ROSI, V4V812_9ROSI, V4W4T8_9ROSI
Mixed, incl. Adenosine deaminase activity, and D-cysteine desulfhydrase activity: V4RXJ9_9ROSI, V4S312_9ROSI, V4S4P8_9ROSI, V4SC48_9ROSI, V4SRJ1_9ROSI, V4SSX2_9ROSI, V4SVX1_9ROSI, V4SX85_9ROSI, V4SXF1_9ROSI, V4T1U4_9ROSI, V4T320_9ROSI, V4T4X1_9ROSI, V4TIF8_9ROSI, V4TME4_9ROSI, V4TME5_9ROSI, V4TME8_9ROSI, V4TPE6_9ROSI, V4TR27_9ROSI, V4TT38_9ROSI, V4U2T5_9ROSI, V4UFK4_9ROSI, V4UGA7_9ROSI, V4UJZ5_9ROSI, V4US27_9ROSI, V4V363_9ROSI
Mixed, incl. Adenosine deaminase activity, and Pyrimidine 5-nucleotidase: V4RXJ9_9ROSI, V4S312_9ROSI, V4SC48_9ROSI, V4SSX2_9ROSI, V4SX85_9ROSI, V4SXF1_9ROSI, V4T1U4_9ROSI, V4TME4_9ROSI, V4TME8_9ROSI, V4TPE6_9ROSI, V4TR27_9ROSI, V4TT38_9ROSI, V4UGA7_9ROSI, V4UJZ5_9ROSI, V4V363_9ROSI
Adenosine deaminase activity: V4RXJ9_9ROSI, V4TPE6_9ROSI, V4TR27_9ROSI, V4UJZ5_9ROSI, V4V363_9ROSI
Pyrimidine catabolism, and R3H domain: V4SSX2_9ROSI, V4SX85_9ROSI, V4T1U4_9ROSI, V4TT38_9ROSI, V4UGA7_9ROSI
Mixed, incl. D-cysteine desulfhydrase activity, and Adenosine catabolic process: V4S4P8_9ROSI, V4SRJ1_9ROSI, V4SVX1_9ROSI, V4T320_9ROSI, V4T4X1_9ROSI, V4TIF8_9ROSI, V4TME5_9ROSI, V4U2T5_9ROSI, V4UFK4_9ROSI, V4US27_9ROSI
D-cysteine desulfhydrase activity, and Negative regulation of cellular carbohydrate metabolic process: V4S4P8_9ROSI, V4SRJ1_9ROSI, V4T320_9ROSI, V4TIF8_9ROSI, V4TME5_9ROSI
HAD-superfamily hydrolase, subfamily IA, REG-2-like, and Endonuclease III: V4S6A0_9ROSI, V4SJ82_9ROSI, V4TF12_9ROSI, V4UCF9_9ROSI, V4V812_9ROSI, V4W4T8_9ROSI
Complex I biogenesis, and Cytochrome complex: V4RM44_9ROSI, V4RWV2_9ROSI, V4RYH6_9ROSI, V4RZN0_9ROSI, V4S2I3_9ROSI, V4S4M7_9ROSI, V4S8G1_9ROSI, V4S9Q8_9ROSI, V4SB17_9ROSI, V4SDP7_9ROSI, V4SFP5_9ROSI, V4SHN7_9ROSI, V4SIG8_9ROSI, V4SLC1_9ROSI, V4SRU3_9ROSI, V4SSQ8_9ROSI, V4STZ4_9ROSI, V4SWM4_9ROSI, V4SXG8_9ROSI, V4SY52_9ROSI, V4SZI9_9ROSI, V4SZQ2_9ROSI, V4T2T6_9ROSI, V4T4U7_9ROSI, V4T860_9ROSI, V4T9H5_9ROSI, V4TB62_9ROSI, V4TDT2_9ROSI, V4TM45_9ROSI, V4TR81_9ROSI, V4TS79_9ROSI, V4TXJ2_9ROSI, V4TXZ0_9ROSI, V4TYB0_9ROSI, V4TZK1_9ROSI, V4U2E6_9ROSI, V4U2T2_9ROSI, V4U484_9ROSI, V4U7Q5_9ROSI, V4U8K4_9ROSI, V4U951_9ROSI, V4U968_9ROSI, V4UAW1_9ROSI, V4UB41_9ROSI, V4UHQ0_9ROSI, V4UK44_9ROSI, V4UKR9_9ROSI, V4UL37_9ROSI, V4ULC1_9ROSI, V4ULG8_9ROSI, V4ULY8_9ROSI, V4UPR6_9ROSI, V4UXP3_9ROSI, V4V4M9_9ROSI, V4V6M9_9ROSI, V4VHK8_9ROSI, V4VTE0_9ROSI, V4W7F7_9ROSI, V4WDK0_9ROSI
Complex I biogenesis, and Cytochrome complex: V4RM44_9ROSI, V4RWV2_9ROSI, V4RZN0_9ROSI, V4S2I3_9ROSI, V4S4M7_9ROSI, V4S8G1_9ROSI, V4S9Q8_9ROSI, V4SFP5_9ROSI, V4SHN7_9ROSI, V4SIG8_9ROSI, V4SLC1_9ROSI, V4SRU3_9ROSI, V4STZ4_9ROSI, V4SWM4_9ROSI, V4SZI9_9ROSI, V4SZQ2_9ROSI, V4T2T6_9ROSI, V4T4U7_9ROSI, V4T860_9ROSI, V4T9H5_9ROSI, V4TB62_9ROSI, V4TDT2_9ROSI, V4TM45_9ROSI, V4TR81_9ROSI, V4TS79_9ROSI, V4TXJ2_9ROSI, V4TXZ0_9ROSI, V4TZK1_9ROSI, V4U2E6_9ROSI, V4U2T2_9ROSI, V4U484_9ROSI, V4U7Q5_9ROSI, V4U8K4_9ROSI, V4U951_9ROSI, V4UAW1_9ROSI, V4UB41_9ROSI, V4UHQ0_9ROSI, V4UK44_9ROSI, V4UKR9_9ROSI, V4UL37_9ROSI, V4ULC1_9ROSI, V4ULG8_9ROSI, V4ULY8_9ROSI, V4UPR6_9ROSI, V4UXP3_9ROSI, V4V4M9_9ROSI, V4V6M9_9ROSI, V4VHK8_9ROSI, V4VTE0_9ROSI, V4W7F7_9ROSI
Complex I biogenesis, and Cytochrome complex: V4RM44_9ROSI, V4RWV2_9ROSI, V4RZN0_9ROSI, V4S2I3_9ROSI, V4S4M7_9ROSI, V4S8G1_9ROSI, V4S9Q8_9ROSI, V4SFP5_9ROSI, V4SHN7_9ROSI, V4SIG8_9ROSI, V4SRU3_9ROSI, V4STZ4_9ROSI, V4SWM4_9ROSI, V4SZI9_9ROSI, V4SZQ2_9ROSI, V4T2T6_9ROSI, V4T4U7_9ROSI, V4T860_9ROSI, V4T9H5_9ROSI, V4TDT2_9ROSI, V4TM45_9ROSI, V4TR81_9ROSI, V4TS79_9ROSI, V4TXJ2_9ROSI, V4TXZ0_9ROSI, V4TZK1_9ROSI, V4U2E6_9ROSI, V4U2T2_9ROSI, V4U484_9ROSI, V4U7Q5_9ROSI, V4U8K4_9ROSI, V4UAW1_9ROSI, V4UB41_9ROSI, V4UHQ0_9ROSI, V4UK44_9ROSI, V4UKR9_9ROSI, V4UL37_9ROSI, V4ULC1_9ROSI, V4ULY8_9ROSI, V4UPR6_9ROSI, V4UXP3_9ROSI, V4V4M9_9ROSI, V4V6M9_9ROSI, V4VTE0_9ROSI, V4W7F7_9ROSI
Respiratory chain complex: V4RWV2_9ROSI, V4RZN0_9ROSI, V4S2I3_9ROSI, V4S4M7_9ROSI, V4S8G1_9ROSI, V4SFP5_9ROSI, V4SHN7_9ROSI, V4SIG8_9ROSI, V4SRU3_9ROSI, V4STZ4_9ROSI, V4SWM4_9ROSI, V4SZI9_9ROSI, V4T2T6_9ROSI, V4T860_9ROSI, V4T9H5_9ROSI, V4TDT2_9ROSI, V4TM45_9ROSI, V4TR81_9ROSI, V4TS79_9ROSI, V4TXJ2_9ROSI, V4TXZ0_9ROSI, V4TZK1_9ROSI, V4U2E6_9ROSI, V4U2T2_9ROSI, V4U484_9ROSI, V4U7Q5_9ROSI, V4UAW1_9ROSI, V4UB41_9ROSI, V4UHQ0_9ROSI, V4UK44_9ROSI, V4UKR9_9ROSI, V4UL37_9ROSI, V4ULC1_9ROSI, V4ULY8_9ROSI, V4UPR6_9ROSI, V4V4M9_9ROSI, V4V6M9_9ROSI, V4VTE0_9ROSI, V4W7F7_9ROSI
Respiratory chain complex: V4RWV2_9ROSI, V4RZN0_9ROSI, V4S2I3_9ROSI, V4S4M7_9ROSI, V4S8G1_9ROSI, V4SFP5_9ROSI, V4SHN7_9ROSI, V4SIG8_9ROSI, V4SRU3_9ROSI, V4STZ4_9ROSI, V4SWM4_9ROSI, V4T2T6_9ROSI, V4T860_9ROSI, V4T9H5_9ROSI, V4TDT2_9ROSI, V4TR81_9ROSI, V4TS79_9ROSI, V4TXJ2_9ROSI, V4TXZ0_9ROSI, V4TZK1_9ROSI, V4U2T2_9ROSI, V4U484_9ROSI, V4U7Q5_9ROSI, V4UAW1_9ROSI, V4UB41_9ROSI, V4UHQ0_9ROSI, V4UK44_9ROSI, V4UKR9_9ROSI, V4ULC1_9ROSI, V4ULY8_9ROSI, V4UPR6_9ROSI, V4V4M9_9ROSI, V4V6M9_9ROSI, V4VTE0_9ROSI
NADH dehydrogenase (ubiquinone) activity, and Respiratory chain complex III: V4RWV2_9ROSI, V4RZN0_9ROSI, V4S2I3_9ROSI, V4S4M7_9ROSI, V4S8G1_9ROSI, V4SIG8_9ROSI, V4SRU3_9ROSI, V4STZ4_9ROSI, V4T2T6_9ROSI, V4T860_9ROSI, V4T9H5_9ROSI, V4TR81_9ROSI, V4TS79_9ROSI, V4TXJ2_9ROSI, V4TZK1_9ROSI, V4U484_9ROSI, V4U7Q5_9ROSI, V4UAW1_9ROSI, V4UB41_9ROSI, V4UHQ0_9ROSI, V4UK44_9ROSI, V4ULC1_9ROSI, V4V4M9_9ROSI, V4VTE0_9ROSI
NADH dehydrogenase (ubiquinone) activity, and NADH ubiquinone oxidoreductase subunit NDUFA12: V4S2I3_9ROSI, V4S4M7_9ROSI, V4S8G1_9ROSI, V4SRU3_9ROSI, V4STZ4_9ROSI, V4T2T6_9ROSI, V4T9H5_9ROSI, V4TR81_9ROSI, V4TS79_9ROSI, V4TXJ2_9ROSI, V4TZK1_9ROSI, V4U7Q5_9ROSI, V4UAW1_9ROSI, V4UB41_9ROSI, V4UK44_9ROSI, V4ULC1_9ROSI, V4VTE0_9ROSI
NADH dehydrogenase (ubiquinone) activity, and NADH ubiquinone oxidoreductase subunit NDUFA12: V4S2I3_9ROSI, V4S4M7_9ROSI, V4S8G1_9ROSI, V4STZ4_9ROSI, V4T2T6_9ROSI, V4T9H5_9ROSI, V4TR81_9ROSI, V4TS79_9ROSI, V4TXJ2_9ROSI, V4UAW1_9ROSI, V4UK44_9ROSI, V4VTE0_9ROSI
NADH dehydrogenase (ubiquinone) activity: V4S8G1_9ROSI, V4T2T6_9ROSI, V4TXJ2_9ROSI, V4UAW1_9ROSI, V4VTE0_9ROSI
7S RNA binding: V4SIU1_9ROSI, V4SU35_9ROSI, V4T1N3_9ROSI, V4T743_9ROSI, V4TDJ2_9ROSI, V4TK98_9ROSI, V4TNX3_9ROSI, V4TZI0_9ROSI, V4TZR8_9ROSI, V4WJA3_9ROSI
Mitochondrial electron transport, NADH to ubiquinone, and ubiquinone-6 metabolic process: V4S2I3_9ROSI, V4STZ4_9ROSI, V4T9H5_9ROSI, V4TS79_9ROSI, V4UK44_9ROSI
Respiratory chain complex III: V4RZN0_9ROSI, V4SIG8_9ROSI, V4T860_9ROSI, V4U484_9ROSI, V4UHQ0_9ROSI
Cytochrome complex: V4SFP5_9ROSI, V4SHN7_9ROSI, V4SWM4_9ROSI, V4TXZ0_9ROSI, V4U2T2_9ROSI, V4ULY8_9ROSI, V4V6M9_9ROSI
7S RNA binding: V4T743_9ROSI, V4TDJ2_9ROSI, V4TK98_9ROSI, V4TZI0_9ROSI, V4TZR8_9ROSI
Proton-conducting membrane transporter: V4S9Q8_9ROSI, V4SZQ2_9ROSI, V4T4U7_9ROSI, V4U8K4_9ROSI, V4UXP3_9ROSI
Mixed, incl. Electron transporter, transferring electrons within cytochrome b6/f complex of photosystem II activity, and Cytochrome c: V4SB17_9ROSI, V4SDP7_9ROSI, V4SSQ8_9ROSI, V4SXG8_9ROSI, V4SY52_9ROSI, V4TYB0_9ROSI, V4U968_9ROSI
NADH dehydrogenase complex: V4SAH4_9ROSI, V4SAV6_9ROSI, V4SE89_9ROSI, V4SSG3_9ROSI, V4SUA3_9ROSI, V4T0D5_9ROSI, V4T1G1_9ROSI, V4T417_9ROSI, V4TJX5_9ROSI, V4TMV6_9ROSI, V4TXN7_9ROSI, V4U0R8_9ROSI, V4UAX4_9ROSI, V4UQQ1_9ROSI, V4UYZ3_9ROSI, V4VDD9_9ROSI, V4VXE0_9ROSI, V4W595_9ROSI
NADH dehydrogenase complex, and Gamma carbonic anhydrase-like: V4SAH4_9ROSI, V4SSG3_9ROSI, V4T0D5_9ROSI, V4T1G1_9ROSI, V4T417_9ROSI, V4TJX5_9ROSI, V4TMV6_9ROSI, V4TXN7_9ROSI, V4U0R8_9ROSI, V4UAX4_9ROSI, V4UQQ1_9ROSI, V4VXE0_9ROSI
NADH dehydrogenase complex: V4TMV6_9ROSI, V4TXN7_9ROSI, V4UAX4_9ROSI, V4UQQ1_9ROSI, V4VXE0_9ROSI
Mitochondrial respiratory chain complex I assembly: V4SHB9_9ROSI, V4SZ11_9ROSI, V4TPJ5_9ROSI, V4VK30_9ROSI, V4VPJ4_9ROSI, V4VZ28_9ROSI
Protein initiator methionine removal, and Peptide deformylase: V4RW87_9ROSI, V4SNI1_9ROSI, V4TZ76_9ROSI, V4UC04_9ROSI, V4VYJ5_9ROSI
Proton-transporting two-sector ATPase complex, and C5HC2 zinc finger: V4RVG7_9ROSI, V4S5X8_9ROSI, V4S6V3_9ROSI, V4S8H5_9ROSI, V4SGC4_9ROSI, V4SGE2_9ROSI, V4SMX3_9ROSI, V4SNS3_9ROSI, V4SNZ8_9ROSI, V4SRL0_9ROSI, V4SSA5_9ROSI, V4SSE2_9ROSI, V4SUW8_9ROSI, V4SV36_9ROSI, V4SW04_9ROSI, V4SWR9_9ROSI, V4T049_9ROSI, V4T8S1_9ROSI, V4T9F3_9ROSI, V4TCS0_9ROSI, V4TDB5_9ROSI, V4TLL5_9ROSI, V4TLL9_9ROSI, V4TM00_9ROSI, V4TMW1_9ROSI, V4TNF9_9ROSI, V4TNV1_9ROSI, V4TQJ1_9ROSI, V4TU88_9ROSI, V4TUV1_9ROSI, V4TVP2_9ROSI, V4TWG5_9ROSI, V4TZK5_9ROSI, V4U0V5_9ROSI, V4U1U2_9ROSI, V4U1V0_9ROSI, V4U2W4_9ROSI, V4U438_9ROSI, V4U6I5_9ROSI, V4UBK8_9ROSI, V4UCM0_9ROSI, V4UFB4_9ROSI, V4UHN5_9ROSI, V4UHZ1_9ROSI, V4ULK9_9ROSI, V4ULP6_9ROSI, V4UQ57_9ROSI, V4URZ4_9ROSI, V4UU67_9ROSI, V4UUX9_9ROSI, V4UX36_9ROSI, V4V2C1_9ROSI, V4V734_9ROSI, V4V898_9ROSI, V4VJG1_9ROSI, V4VS57_9ROSI, V4W9K2_9ROSI, V4WBC8_9ROSI, V4WG57_9ROSI
Insulin receptor recycling: V4RVG7_9ROSI, V4S5X8_9ROSI, V4SGE2_9ROSI, V4SMX3_9ROSI, V4SNZ8_9ROSI, V4SRL0_9ROSI, V4SSA5_9ROSI, V4SV36_9ROSI, V4T049_9ROSI, V4T8S1_9ROSI, V4T9F3_9ROSI, V4TCS0_9ROSI, V4TDB5_9ROSI, V4TLL5_9ROSI, V4TLL9_9ROSI, V4TM00_9ROSI, V4TMW1_9ROSI, V4TZK5_9ROSI, V4U1V0_9ROSI, V4U2W4_9ROSI, V4UBK8_9ROSI, V4UCM0_9ROSI, V4UHZ1_9ROSI, V4ULK9_9ROSI, V4UX36_9ROSI, V4V898_9ROSI
ATPase-coupled ion transmembrane transporter activity: V4S5X8_9ROSI, V4SGE2_9ROSI, V4SMX3_9ROSI, V4SNZ8_9ROSI, V4T049_9ROSI, V4T8S1_9ROSI, V4T9F3_9ROSI, V4TCS0_9ROSI, V4TDB5_9ROSI, V4TLL5_9ROSI, V4TLL9_9ROSI, V4TM00_9ROSI, V4TZK5_9ROSI, V4U1V0_9ROSI, V4U2W4_9ROSI, V4UBK8_9ROSI, V4UCM0_9ROSI, V4UHZ1_9ROSI, V4ULK9_9ROSI, V4UX36_9ROSI, V4V898_9ROSI
Proton-transporting V-type ATPase complex: V4S5X8_9ROSI, V4SMX3_9ROSI, V4SNZ8_9ROSI, V4T8S1_9ROSI, V4T9F3_9ROSI, V4TCS0_9ROSI, V4TDB5_9ROSI, V4TLL5_9ROSI, V4TM00_9ROSI, V4U1V0_9ROSI, V4U2W4_9ROSI, V4UBK8_9ROSI, V4UCM0_9ROSI, V4UHZ1_9ROSI, V4UX36_9ROSI
Proton-transporting V-type ATPase complex: V4S5X8_9ROSI, V4SMX3_9ROSI, V4T9F3_9ROSI, V4TDB5_9ROSI, V4TLL5_9ROSI, V4U1V0_9ROSI, V4U2W4_9ROSI, V4UCM0_9ROSI, V4UHZ1_9ROSI, V4UX36_9ROSI
ATP synthase alpha/beta family, nucleotide-binding domain, and ATPase, V1 complex, subunit F: V4S5X8_9ROSI, V4T9F3_9ROSI, V4TDB5_9ROSI, V4U1V0_9ROSI, V4U2W4_9ROSI
Proton-transporting V-type ATPase, V1 domain, and V-type ATPase subunit E: V4T049_9ROSI, V4TLL9_9ROSI, V4TZK5_9ROSI, V4ULK9_9ROSI, V4V898_9ROSI
